MapMan bin: Chromatin organisation > post-translational histone modification > histone phosphorylation
Species: Daucus carota
Database: MapMan bin assignment (PLAZA 5.0)
Identifier: 12.3.5
Parent bin: Chromatin organisation > post-translational histone modification
Child terms with annotated genes: Chromatin organisation > post-translational histone modification > histone phosphorylation > protein kinase (AURORA) (2); Chromatin organisation > post-translational histone modification > histone phosphorylation > protein kinase (MLK) (7); Chromatin organisation > post-translational histone modification > histone phosphorylation > protein kinase (Haspin) (1)

Chromatin organisation > post-translational histone modification > histone phosphorylation > protein kinase (AURORA) (2):
- DCAR_003071
- DCAR_006879

Chromatin organisation > post-translational histone modification > histone phosphorylation > protein kinase (MLK) (7):
- DCAR_023077
- DCAR_000759
- DCAR_024345
- DCAR_016192
- DCAR_004463
- DCAR_028720
- DCAR_013688

Chromatin organisation > post-translational histone modification > histone phosphorylation > protein kinase (Haspin) (1):
DCAR_005251
